DAB1
Organism: Homo sapiens
Evidence: text mining, prediction, high-throughput screens or automatic expansion of pathway diagrams; not curated as such by hand
Identifier: O75553
Protein name: Disabled homolog 1

Text-mined or predicted regulation:
ABL1 (Tyrosine-protein kinase ABL1) acts on DAB1 [NetworKIN; PMID 17570479]
ANXA1 (Annexin A1) acts on DAB1 [Sparser; PMID 23506116]
CDK5R1 (Cyclin-dependent kinase 5 activator 1) acts on DAB1 [RLIMS-P; PMID 23506116]
DCC (Netrin receptor DCC) acts on DAB1 [REACH; PMID 29590626]
GSK3B (Glycogen synthase kinase-3 beta) acts on DAB1 [NetworKIN; PMID 17570479]
IGF1R (Insulin-like growth factor 1 receptor) acts on DAB1 [NetworKIN; PMID 17570479]
LYN (Tyrosine-protein kinase Lyn) acts on DAB1 [NetworKIN; PMID 17570479]
MAPK8 (Mitogen-activated protein kinase 8) acts on DAB1 [NetworKIN; PMID 17570479]
NTN1 (Netrin-1) acts on DAB1 [REACH, Sparser; PMID 29590626]
RPS6KA3 (Ribosomal protein S6 kinase alpha-3) acts on DAB1 [NetworKIN; PMID 17570479]
AR (Androgen receptor) regulates transcription of DAB1 [HTRIdb, ReMap, DoRothEA confidence D; PMID 20610535]
FOSB+JUN complex induces transcription of DAB1 [ExTRI; PMID 10432382]
FOSB+JUNB complex induces transcription of DAB1 [ExTRI; PMID 10432382]
FOSB+JUND complex induces transcription of DAB1 [ExTRI; PMID 10432382]
FOSL1+JUN complex induces transcription of DAB1 [ExTRI; PMID 10432382]
FOSL1+JUNB complex induces transcription of DAB1 [ExTRI; PMID 10432382]
FOSL1+JUND complex induces transcription of DAB1 [ExTRI; PMID 10432382]
FOSL2+JUN complex induces transcription of DAB1 [ExTRI; PMID 10432382]
FOSL2+JUNB complex induces transcription of DAB1 [ExTRI; PMID 10432382]
FOSL2+JUND complex induces transcription of DAB1 [ExTRI; PMID 10432382]
FOS+JUN complex induces transcription of DAB1 [ExTRI; PMID 10432382]
FOS+JUNB complex induces transcription of DAB1 [ExTRI; PMID 10432382]
FOS+JUND complex induces transcription of DAB1 [ExTRI; PMID 10432382]
JUN complex induces transcription of DAB1 [ExTRI; PMID 10432382]
JUNB complex induces transcription of DAB1 [ExTRI; PMID 10432382]
JUNB+JUND complex induces transcription of DAB1 [ExTRI; PMID 10432382]
JUND complex induces transcription of DAB1 [ExTRI; PMID 10432382]
JUN+JUNB complex induces transcription of DAB1 [ExTRI; PMID 10432382]
JUN+JUND complex induces transcription of DAB1 [ExTRI; PMID 10432382]
SCX (Basic helix-loop-helix transcription factor scleraxis) induces transcription of DAB1 [ExTRI; PMID 16613610]
TAL1 (T-cell acute lymphocytic leukemia protein 1) regulates transcription of DAB1 [PAZAR, DoRothEA confidence D; PMID 21795385]
Transcription factors without a cited paper, each regulates transcription of DAB1: ARNT, ASCL1, CREB1, EOMES, ERG, FOXA2, HOXA9, MAFG, MEIS1, NANOG, NME2, ONECUT1, OTX2, PAX8, PBX3, PDX1, POU5F1, PRDM1, SMAD4, SOX11, TP73, ZNF92 [ReMap, DoRothEA confidence D]; CEBPA, HNF4A, SOX2 [PAZAR, ReMap, DoRothEA confidence B]; CTCF, E2F1, EGR1, ETS1, FOS, FOXA1, GATA3, MITF, RUNX1, STAT1 [PAZAR, DoRothEA confidence D]; PRDM14 [HOCOMOCO, PAZAR, DoRothEA confidence C]
Phosphorylation at Tyr198 by RELN [Sparser; PMID 12670700, 15110774]; LYN [KEA; PMID 17570479]; FYN [Reactome]
Phosphorylation at Tyr220 by CRKL [REACH; PMID 15110774]; DCC [REACH; PMID 29590626]; NTN1 [REACH, Sparser; PMID 29590626]; ABL1 [KEA; PMID 17570479]; IGF1R [KEA; PMID 17570479]; FYN [Reactome]
Phosphorylation at Tyr232 by DCC [REACH; PMID 29590626]; NTN1 [REACH, Sparser; PMID 29590626]; FYN [Reactome]
Phosphorylation at Ser491 by RPS6KA3 [KEA; PMID 17570479]
Phosphorylation at Ser515 by GSK3B [KEA; PMID 17570479]; MAPK8 [KEA; PMID 17570479]
Phosphorylation at Ser524 by CDK5R1 [RLIMS-P; PMID 23506116]; ANXA1 [Sparser; PMID 23506116]